Pentose phosphate pathway in Enterococcus rivorum LMG 25899
Subsystem of EMBL GEMs Enterococcus rivorum LMG 25899, a genome-scale metabolic model of Enterococcus rivorum LMG 25899. It holds 11 reactions and 12 genes.
The model file names no subsystems; reactions are grouped by the subsystem or pathway that their identifiers have in BiGG, VMH, KEGG or MetaCyc, so a group may be only a fragment of its pathway.

1. Sedoheptulose 1,7-bisphosphate D-glyceraldehyde-3-phosphate-lyase (FBA3), EC 4.1.2.13
   Sedoheptulose 1,7-bisphosphate <=> Dihydroxyacetone phosphate + D-Erythrose 4-phosphate  (cytosol)
   Genes: WP_069697382.1

2. Transaldolase (TALA), EC 2.2.1.2
   Glyceraldehyde 3-phosphate + Sedoheptulose 7-phosphate <=> D-Erythrose 4-phosphate + D-Fructose 6-phosphate  (cytosol)
   Genes: WP_069697379.1

3. Transketolase (TKT2), EC 2.2.1.1
   D-Erythrose 4-phosphate + D-Xylulose 5-phosphate <=> D-Fructose 6-phosphate + Glyceraldehyde 3-phosphate  (cytosol)
   Genes: WP_069699016.1 or (WP_069697821.1 and WP_069697822.1)

4. Transketolase (TKT1), EC 2.2.1.1
   Alpha-D-Ribose 5-phosphate + D-Xylulose 5-phosphate <=> Glyceraldehyde 3-phosphate + Sedoheptulose 7-phosphate  (cytosol)
   Genes: WP_069699016.1 or (WP_069697821.1 and WP_069697822.1)

5. Glucose 6-phosphate dehydrogenase (G6PDH2r), EC 1.1.1.49
   D-Glucose 6-phosphate + NADP+ <=> 6-phospho-D-glucono-1,5-lactone + H+ + NADPH  (cytosol)
   Genes: WP_069699172.1

6. 6-phosphogluconolactonase (PGL), EC 3.1.1.31
   6-phospho-D-glucono-1,5-lactone + H2O => 6-Phospho-D-gluconate + H+  (cytosol)
   Genes: WP_069699732.1

7. Phosphogluconate dehydrogenase (GND), EC 1.1.1.44
   6-Phospho-D-gluconate + NADP+ => CO2 + NADPH + D-Ribulose 5-phosphate  (cytosol)
   Genes: WP_069697702.1

8. Ribulose 5-phosphate 3-epimerase (RPE), EC 5.1.3.1
   D-Ribulose 5-phosphate <=> D-Xylulose 5-phosphate  (cytosol)
   Genes: WP_069700241.1

9. Ribose-5-phosphate isomerase (RPI), EC 5.3.1.6
   Alpha-D-Ribose 5-phosphate <=> D-Ribulose 5-phosphate  (cytosol)
   Genes: WP_069697084.1 or WP_069698730.1

10. Glucose 6 phosphate isomerase (G6PI), EC 5.3.1.9
   D-Glucose 6-phosphate <=> Beta D glucose 6 phosphate  (cytosol)
   Genes: WP_069697528.1

11. Sedoheptulose-bisphosphatase (SBP), EC 3.1.3.37
   H2O + Sedoheptulose 1,7-bisphosphate => Phosphate + Sedoheptulose 7-phosphate  (cytosol)